AGORA2 Streptococcus uberis 0140J: genome-scale metabolic model of Streptococcus uberis 0140J (version 2.01)
AGORA2 reconstructs the metabolism of human-associated microbes: drafts from KBase/ModelSEED refined with the DEMETER pipeline (Heinken et al. 2023, PMID 36658342).

The model has 2017 reactions, 1704 metabolites and 683 genes. Metabolites by compartment: cytosol 1235, extracellular space 469.

Subsystems (reactions, genes):
- Transport, extracellular: 486, 127
- Exchange/demand reaction: 483, 111
- Drug metabolism: 174, 4
- Glycerophospholipid metabolism: 114, 16
- Fatty acid synthesis: 113, 8
- Nucleotide interconversion: 71, 33
- Cell wall biosynthesis: 59, 23
- Glycolysis/gluconeogenesis: 31, 42
- Folate metabolism: 26, 21
- Pyrimidine synthesis: 23, 15
- Arginine and proline metabolism: 21, 17
- Peptide metabolism: 18, 2
- Starch and sucrose metabolism: 18, 16
- Pentose phosphate pathway: 17, 23
- Ubiquinone and other terpenoid-quinone biosynthesis: 16, 1
- Pyruvate metabolism: 16, 22
- Aminosugar metabolism: 15, 15
- Methionine and cysteine metabolism: 13, 13
- Fructose and mannose metabolism: 13, 13
- NAD metabolism: 13, 10
- Pentose and glucuronate interconversions: 12, 13
- Glycine, serine, alanine, and threonine metabolism: 12, 13
- Pyrimidine catabolism: 12, 7
- Phenylalanine metabolism: 11, 12
- Lysine metabolism: 10, 8
- CoA synthesis: 10, 10
- Purine catabolism: 10, 8
- Butanoate metabolism: 10, 15
- Vitamin B12 metabolism: 10, 1
- Purine synthesis: 10, 11
- Galactose metabolism: 9, 14
- Fatty acid oxidation: 9, 6
- Valine, leucine, and isoleucine metabolism: 9, 9
- Alanine and aspartate metabolism: 9, 10
- Reactions with no subsystem: 9, 14
- Propanoate metabolism: 8, 8
- Vitamin B6 metabolism: 8, 6
- Terpenoid backbone biosynthesis: 7, 3
- Heme synthesis: 7, 1
- Glutamate metabolism: 6, 5
- Citric acid cycle: 6, 8
- Squalene and cholesterol synthesis: 6, 8
- Tryptophan metabolism: 5, 4
- Thiamine metabolism: 5, 5
- Nucleotide salvage pathway: 4, 4
- Glutathione metabolism: 4, 5
- Cholesterol metabolism: 4, 3
- Vitamin B2 metabolism: 4, 4
- Urea cycle: 4, 3
- Tetrahydrobiopterin metabolism: 3, 3
- Histidine metabolism: 3, 3
- Inositol phosphate metabolism: 3, 1
- Benzoate degradation: 2, 2
- Tyrosine metabolism: 2, 7
- Ascorbate and aldarate metabolism: 2, 3
- Others: 2, 1
- Nucleotide sugar metabolism: 2, 3
- Glyoxylate and dicarboxylate metabolism: 2, 2
- tRNA Charging: 2, 1
- Miscellaneous: 2, 3
- Plant polysaccharide degradation: 2, 2
- Lipopolysaccharide biosynthesis: 2, 2
- Unassigned: 2, 5
- ROS detoxification: 2, 2
- Sulfur metabolism: 2, 4
- Beta-alanine metabolism: 1, 1
- Biotin metabolism: 1, 3
- N-glycan degradation: 1, 0
- N-glycan metabolism: 1, 0
- Taurine and hypotaurine metabolism: 1, 1
- O-glycan degradation: 1, 5
- Oxidative phosphorylation: 1, 1
- Vitamin A metabolism: 1, 3
- Lipoate metabolism: 1, 1
- Naphthalene degradation: 1, 1
- CoA catabolism: 1, 1
- Bile acid synthesis: 1, 3

Biomass reaction biomass080: 0.0079397 10-Formyltetrahydrofolate + 0.0079397 2-Demethylmenaquinone 8 + 0.0079397 5-Methyltetrahydrofolate + 0.0079397 acyl carrier protein + 0.0018061 Peptidoglycan polymer (n subunits) + 0.0079397 Adenosylcobalamin + 0.0018061 Anteisoheptadecanoyllipoteichoic acid (n=24), linked, unsubstituted + 0.0018061 Anteisoheptadecanoyllipoteichoic acid (n=24), linked, N-acetyl-D-glucosamine + 0.0018061 Anteisoheptadecanoyllipoteichoic acid (n=24), linked, D-alanine substituted + 0.0018061 Anteisoheptadecanoyllipoteichoic acid (n=24), linked, glucose substituted + 0.26756 L-alanine + 0.0079397 S-Adenosyl-L-methionine + 0.1934 L-arginine + 0.14833 L-asparagine + 0.14833 L-aspartate + 41.2914 ATP + 0.0079397 calcium(2+) + 0.0079397 Chloride + 0.0085871 cardiolipin (tetraoctadecanoyl, n-C18:0) + 0.0085871 cardiolipin (14-methyl-hexadecanoyl, anteiso-C17) + 0.0085871 cardiolipin (15-methyl-hexadecanoyl, iso-C17) + 0.0079397 Coenzyme A + 0.0079397 Co2+ + 0.026124 CTP + 0.0079397 Cu2+ + 0.056954 L-cysteine + 0.017032 dATP + 0.0098456 dCTP + 0.0098456 dGTP + DNA replication + 0.017032 dTTP + 0.0079397 Flavin adenine dinucleotide oxidized + 0.0079397 Fe2+ + 0.0079397 Fe3+ + 0.26101 L-glutamine + 0.26101 L-glutamate + 0.40933 Glycine + 0.0018061 glycerol teichoic acid (n=45), linked, unsubstituted + 0.0018061 glycerol teichoic acid (n=45), linked, D-ala substituted + 0.0018061 glycerol teichoic acid (n=45), linked, glucose substituted + 0.0079397 Reduced glutathione + 0.042403 GTP + 41.257 proton + 0.081948 L-histidine + 0.0018061 Isoheptadecanoyllipoteichoic acid (n=24), linked, unsubstituted + 0.0018061 Isoheptadecanoyllipoteichoic acid (n=24), linked, N-acetyl-D-glucosamine + 0.0018061 Isoheptadecanoyllipoteichoic acid (n=24), linked, D-alanine substituted + 0.0018061 Isoheptadecanoyllipoteichoic acid (n=24), linked, glucose substituted + 0.27043 L-isoleucine + 0.0079397 potassium + 0.34746 L-leucine + 0.3237 L-lysine + 0.1135 L-methionine + 0.0079397 magnesium + 0.0079397 Mn2+ + 0.0079397 Menaquinone 8 + 0.0079397 Nicotinamide adenine dinucleotide + 0.0079397 Nicotinamide adenine dinucleotide phosphate + 0.0085871 phosphatidylethanolamine (dioctadecanoyl, n-C18:0) + 0.0085871 Phosphatidylethanolamine (14-methyl-hexadecanoyl, anteiso-C17) + 0.0085871 Phosphatidylethanolamine (15-methyl-hexadecanoyl, iso-C17) + 0.0085871 Phosphatidylglycerol (dioctadecanoyl, n-C18:0) + 0.0085871 Phosphatidylglycerol (14-methyl-hexadecanoyl, anteiso-C17) + 0.0085871 Phosphatidylglycerol (15-methyl-hexadecanoyl, iso-C17) + 0.17619 L-phenylalanine + 0.0079397 Protoheme + 0.16103 L-proline + Protein biosynthesis + 0.0079397 Putrescine + 0.0079397 Pyridoxal 5-phosphate + 0.0079397 Ubiquinone-8 + 0.0079397 Riboflavin + RNA transcription + 0.21675 L-serine + 0.0079397 Siroheme + 0.0079397 sulfate + 0.0079397 Spermidine + 0.0018061 Stearoyllipoteichoic acid (n=24), linked, unsubstituted + 0.0018061 Stearoyllipoteichoic acid (n=24), linked, N-acetyl-D-glucosamine + 0.0018061 Stearoyllipoteichoic acid (n=24), linked, D-alanine substituted + 0.0018061 Stearoyllipoteichoic acid (n=24), linked, glucose substituted + 0.0018061 minor teichoic acid (acetylgalactosamine glucose phosphate, n=30) + 0.0079397 5,6,7,8-Tetrahydrofolate + 0.0079397 Thiamine diphosphate + 0.18684 L-threonine + 0.054496 L-tryptophan + 0.11104 L-tyrosine + 0.0018061 Undecaprenyl diphosphate + 0.001806 UDP-D-glucuronate + 0.028225 UTP + 0.30772 L-valine + 0.0079397 Zinc => 0.0072242 Peptidoglycan polymer (n-1 subunits) + 41.257 ADP + 0.0079397 apoprotein + Produced biomass + 0.0079397 Cobinamide + 0.0079397 5,6-Dimethylbenzimidazole + 45.354 Water + 41.2491 hydrogenphosphate + 0.1849 Diphosphate